7,8-dihydroneopterin triphosphate biosynthesis in Naematelia encephala

Class: Cofactor biosynthesis. Proteins placed by automatic annotation (unreviewed entries).

Other members. Genes: BCR39DRAFT_535357 (A0A1Y2B1D6)
